Pathway: Ribosome biogenesis in eukaryotes - Thermococcus argininiproducens
KEGG pathway thei03008
Organism: Thermococcus argininiproducens (Prokaryotes > Archaea > Methanobacteriota > Thermococcus)
Genes are placed on KEGG's reference pathway by orthology. The organism may not use every step.
Class: Genetic Information Processing > Translation

Ribosomes are the cellular factories responsible for making proteins. In eukaryotes, ribosome biogenesis involves the production and correct assembly of four rRNAs and about 80 ribosomal proteins. It requires hundreds of factors not present in the mature particle. In the absence of these proteins, ribosome biogenesis is stalled and cell growth is terminated even under optimal growth conditions. The primary pre-rRNA transcript is assembled into the 90S pre-ribosome, which contains both 40S and 60S assembly factors. Within this complex, the pre-rRNA is cleaved. pre-60S ribosomes are subjected to several sequential processing steps in the nucleoplasm involving numerous assembly intermediates before it is exported to the cytoplasm and matured into the 60S ribosomal subunit. The pre-40S ribosome is matured to the small ribosomal subunit in the cytoplasm by cleavage.

## Genes
- K1720_09830: ribosomal biogenesis protein [K14561]
- K1720_07130: C/D box methylation guide ribonucleoprotein complex aNOP56 subunit [K14564]
- K1720_05970: RNA-protein complex protein Nop10 [K11130]
- K1720_04295: 16S rRNA methyltransferase [K14568; EC 2.1.1.260]
- K1720_04610: ribonuclease P protein component 1 [K03538; EC 3.1.26.5]
- K1720_09870: ribonuclease P protein component 2 [K03537; EC 3.1.26.5]
- K1720_09000: Ribonuclease P protein component 3 [K03539; EC 3.1.26.5]
- K1720_09920: NOG1 family protein [K06943]
- K1720_04450: Nonsense-mediated mRNA decay NMD3 like protein [K07562]
- K1720_06335: translation initiation factor IF-6 [K03264]
- K1720_09860: ribosome assembly factor SBDS [K14574]
- K1720_08050: AAA family ATPase [K18532; EC 2.7.4.3]
- K1720_08670: serine protein kinase RIO [K07178; EC 2.7.11.1]
- K1720_04525: tyrosine protein kinase [K07179; EC 2.7.11.1]
